One subsystem of EMBL GEMs Micromonospora echinospora DSM 43816, a genome-scale metabolic model of Micromonospora echinospora DSM 43816: 11 reactions and 13 genes.
The model file names no subsystems; reactions are grouped by the subsystem or pathway that their identifiers have in BiGG, VMH, KEGG or MetaCyc, so a group may be only a fragment of its pathway.

1. 2-dehydro-3-deoxy-phosphogluconate aldolase, EC 4.1.2.55
   2-Dehydro-3-deoxy-D-gluconate 6-phosphate -> Glyceraldehyde 3-phosphate + Pyruvate  (cytosol)
   Genes: WP_088983114.1 or WP_088984598.1

2. Transaldolase, EC 2.2.1.2
   Glyceraldehyde 3-phosphate + Sedoheptulose 7-phosphate <-> D-Erythrose 4-phosphate + D-Fructose 6-phosphate  (cytosol)
   Genes: WP_088983039.1

3. Sedoheptulose 1,7-bisphosphate D-glyceraldehyde-3-phosphate-lyase, EC 4.1.2.13
   Sedoheptulose 1,7-bisphosphate <-> Dihydroxyacetone phosphate + D-Erythrose 4-phosphate  (cytosol)

4. Transketolase, EC 2.2.1.1
   D-Erythrose 4-phosphate + D-Xylulose 5-phosphate <-> D-Fructose 6-phosphate + Glyceraldehyde 3-phosphate  (cytosol)
   Genes: WP_088983040.1 or (WP_088981478.1 and WP_088985438.1)

5. Transketolase, EC 2.2.1.1
   Alpha-D-Ribose 5-phosphate + D-Xylulose 5-phosphate <-> Glyceraldehyde 3-phosphate + Sedoheptulose 7-phosphate  (cytosol)
   Genes: WP_088983040.1 or (WP_088981478.1 and WP_088985438.1)

6. Phosphofructokinase (s7p), EC 2.7.1.11
   ATP + Sedoheptulose 7-phosphate -> ADP + H+ + Sedoheptulose 1,7-bisphosphate  (cytosol)
   Genes: WP_088979940.1

7. Glucose 6-phosphate dehydrogenase, EC 1.1.1.49
   D-Glucose 6-phosphate + NADP+ <-> 6-phospho-D-glucono-1,5-lactone + H+ + NADPH  (cytosol)
   Genes: WP_088983037.1

8. 6-phosphogluconolactonase, EC 3.1.1.31
   6-phospho-D-glucono-1,5-lactone + H2O -> 6-Phospho-D-gluconate + H+  (cytosol)
   Genes: WP_088982411.1 or WP_088983035.1

9. Phosphogluconate dehydrogenase, EC 1.1.1.44
   6-Phospho-D-gluconate + NADP+ -> CO2 + NADPH + D-Ribulose 5-phosphate  (cytosol)
   Genes: WP_088981362.1

10. Ribulose 5-phosphate 3-epimerase, EC 5.1.3.1
   D-Ribulose 5-phosphate <-> D-Xylulose 5-phosphate  (cytosol)
   Genes: WP_088984931.1

11. Ribose-5-phosphate isomerase, EC 5.3.1.6
   Alpha-D-Ribose 5-phosphate <-> D-Ribulose 5-phosphate  (cytosol)
   Genes: WP_088982493.1

Genes: WP_088983114.1, WP_088984598.1, WP_088983037.1, WP_088981362.1, WP_088979940.1, WP_088982411.1, WP_088983035.1, WP_088984931.1, WP_088982493.1, WP_088983039.1, WP_088983040.1, WP_088981478.1, WP_088985438.1

Subsystem: Pentose phosphate pathway